Propanoyl-CoA degradation in Pontibaca methylaminivorans

Class: Metabolic intermediate metabolism. Proteins placed by automatic annotation (unreviewed entries).

Sub-pathway: succinyl-CoA from propanoyl-CoA
Step 1 of 3: propionyl-CoA carboxylase (EC 6.4.1.3). Genes: SAMN05421849_1151 (A0A1R3WNX8)
  propanoyl-CoA + hydrogencarbonate + ATP = (S)-methylmalonyl-CoA + ADP + phosphate + H(+) [RHEA:23720]
